Organism: Beta vulgaris subsp. vulgaris
Source: MapMan bin assignment (MapMan store resource 534)

Genes assigned to this bin (3):
- bv2_044840_uakw
- bv5_115370_ddwy
- bv9_223220_wyzu

MapMan bin: Protein biosynthesis > ribosome biogenesis > large ribosomal subunit (LSU) > LSU proteome > component uL30
Identifier: 17.1.2.1.32
Parent bin: Protein biosynthesis > ribosome biogenesis > large ribosomal subunit (LSU) > LSU proteome
